Polycomb repressive complex - Thunnus thynnus (Atlantic bluefin tuna)
KEGG pathway tty03083
Organism: Thunnus thynnus (Atlantic bluefin tuna) (Eukaryotes > Animals > Fishes > other Teleostei)
Genes are placed on KEGG's reference pathway by orthology. The organism may not use every step.
Class: Genetic Information Processing > Chromosome

## Genes
skp1 (137195895): (RefSeq) S-phase kinase-associated protein 1 [K03094]
137191592: casein kinase II subunit beta [K03115]
csnk2b (137198695): casein kinase II subunit beta [K03115]
max (137169755): Max protein [K04453]
137199603: Max protein [K04453]
ep300b (137167969): E1A/CREB-binding protein [K04498; EC 2.3.1.48]
crebbpb (137168459): E1A/CREB-binding protein [K04498; EC 2.3.1.48]
ep300a (137172488): E1A/CREB-binding protein [K04498; EC 2.3.1.48]
crebbpa (137176314): E1A/CREB-binding protein [K04498; EC 2.3.1.48]
tfdp1a (137192863): transcription factor Dp-1 [K04683]
ube2d1b (137172480): ubiquitin-conjugating enzyme E2 D [K06689; EC 2.3.2.23]
137188640: ubiquitin-conjugating enzyme E2 D [K06689; EC 2.3.2.23]
ube2d2 (137189030): ubiquitin-conjugating enzyme E2 D [K06689; EC 2.3.2.23]
ube2d4 (137194356): ubiquitin-conjugating enzyme E2 D [K06689; EC 2.3.2.23]
137197196: ubiquitin-conjugating enzyme E2 D [K06689; EC 2.3.2.23]
137200418: ubiquitin-conjugating enzyme E2 D [K06689; EC 2.3.2.23]
yy1b (137168787): transcription factor YY [K09201]
yy1a (137200351): transcription factor YY [K09201]
foxk2a (137172643): forkhead box protein K [K09404]
foxk1 (137180009): forkhead box protein K [K09404]
foxk2b (137200860): forkhead box protein K [K09404]
ogt.1 (137189215): protein O-GlcNAc transferase [K09667; EC 2.4.1.255]
kdm2bb (137171355): F-box and leucine-rich repeat protein 10/11 [K10276; EC 1.14.11.27]
kdm2aa (137179652): F-box and leucine-rich repeat protein 10/11 [K10276; EC 1.14.11.27]
kdm2ab (137189485): F-box and leucine-rich repeat protein 10/11 [K10276; EC 1.14.11.27]
kdm2ba (137193834): F-box and leucine-rich repeat protein 10/11 [K10276; EC 1.14.11.27]
rnf2 (137193604): E3 ubiquitin-protein ligase RNF1/2 [K10695; EC 2.3.2.27]
137198930: E3 ubiquitin-protein ligase RNF1/2 [K10695; EC 2.3.2.27]
rbbp7 (137188021): histone-binding protein RBBP4 [K10752]
rbbp4 (137197897): histone-binding protein RBBP4 [K10752]
137200297: histone-binding protein RBBP4 [K10752]
ezh2 (137173597): [histone H3]-lysine27 N-trimethyltransferase EZH2 [K11430; EC 2.1.1.356]
cbx7a (137168676): chromobox protein 7 [K11454]
cbx7b (137172105): chromobox protein 7 [K11454]
cbx8b (137179523): chromobox protein 8 [K11455]
cbx8a (137200968): chromobox protein 8 [K11455]
phc2b (137181148): polyhomeotic-like protein 2 [K11457]
137183979: polyhomeotic-like protein 2 [K11457]
bmi1a (137173042): polycomb group RING finger protein 4 [K11459]
eed (137177351): polycomb protein EED [K11462]
suz12b (137174537): polycomb protein SUZ12 [K11463]
137200862: polycomb protein SUZ12 [K11463]
scml2 (137180148): sex comb on midleg-like protein 2 [K11465]
137188185: sex comb on midleg-like protein 2 [K11465]
phf1 (137190950): PHD finger protein 1 [K11467]
yaf2 (137175662): YY1-associated factor 2 [K11468]
137183307: YY1-associated factor 2 [K11468]
rybpb (137182045): RING1 and YY1-binding protein [K11469]
pcgf6 (137196645): polycomb group RING finger protein 6 [K11470]
asxl1 (137183989): additional sex combs-like protein [K11471]
asxl2 (137199287): additional sex combs-like protein [K11471]
jarid2b (137198870): protein Jumonji [K11478]
aurkb (137189735): aurora kinase B [K11479; EC 2.7.11.1]
mtf2 (137193954): metal regulatory transcription factor 2 [K11485]
phf19 (137171240): PHD finger protein 19 [K11486]
137189887: polycomb group RING finger protein 3 [K11488]
pcgf5b (137197432): polycomb group RING finger protein 5 [K11489]
cbx3b (137191549): chromobox protein 3 [K11586]
cbx3a (137197832): chromobox protein 3 [K11586]
dcaf7 (137200912): DDB1- and CUL4-associated factor 7 [K11805]
usp16 (137186350): ubiquitin carboxyl-terminal hydrolase 16/45 [K11844; EC 3.4.19.12]
usp45 (137191881): ubiquitin carboxyl-terminal hydrolase 16/45 [K11844; EC 3.4.19.12]
tex10 (137191476): pre-rRNA-processing protein IPI1 [K14827]
hcfc1a (137182005): host cell factor 1 [K14966]
hcfc1b (137185134): host cell factor 1 [K14966]
ezh1 (137168503): [histone H3]-lysine27 N-trimethyltransferase EZH1 [K17451; EC 2.1.1.356]
aebp2 (137176330): zinc finger protein AEBP2 [K17452]
137183242: zinc finger protein AEBP2 [K17452]
auts2a (137195235): autism susceptibility gene 2 protein [K23214]
bcor (137192921): bcl-6 corepressor [K23215]
137176749: methyl-CpG-binding domain protein 5 [K23219]
fbrsl1 (137192592): fibrosin-1-like protein [K26254]
lcor (137180188): ligand-dependent corepressor [K26260]
mbd6 (137184262): methyl-CpG-binding domain protein 6 [K26585]
